Acarbose and validamycin biosynthesis - Corynebacterium yudongzhengii
KEGG pathway cyz00525
Organism: Corynebacterium yudongzhengii (Prokaryotes > Bacteria > Actinomycetota > Corynebacterium)
The steps and any description are KEGG's general ones. This genome's genes are matched to them by orthology.
Only part of this genome's gene assignments is listed here.
Class: Metabolism > Biosynthesis of other secondary metabolites

Reactions:
  D-Glucose 1-phosphate => dTDP-glucose. dTTP + D-Glucose 1-phosphate <=> Diphosphate + dTDP-glucose (R02328, EC 2.7.7.24). Catalysed by glucose-1-phosphate thymidylyltransferase: rfbA (C3B44_01170).
  dTDP-glucose => dTDP-4-oxo-6-deoxy-D-glucose. dTDP-glucose <=> dTDP-4-oxo-6-deoxy-D-glucose + H2O (R06513, EC 4.2.1.46). Catalysed by dTDP-glucose 4,6-dehydratase: rfbB (C3B44_01180).
